Pyrimidine metabolism in Paracoccus sediminis DSM 26170
Subsystem of EMBL GEMs Paracoccus sediminis DSM 26170, a genome-scale metabolic model of Paracoccus sediminis DSM 26170. It holds 3 reactions and 2 genes.
The model file names no subsystems; reactions are grouped by the subsystem or pathway that their identifiers have in BiGG, VMH, KEGG or MetaCyc, so a group may be only a fragment of its pathway.

reaction | equation | compartment | EC | gene rule | PMID
ITP:cytidine 5'-phosphotransferase | Cytidine + ITP -> CMP + H+ + IDP | cytosol | 2.7.1.48 | WP_089388656.1 | -
Nucleoside-triphosphatase (UTP) | H2O + UTP -> H+ + Phosphate + UDP | cytosol | 3.6.1.5 | WP_080620482.1 | -
Uridine kinase (ITP:Uridine) | ITP + Uridine -> H+ + IDP + UMP | cytosol | 2.7.1.48 | WP_089388656.1 | -

Genes: WP_089388656.1, WP_080620482.1